A KEGG organism pathway
Organism: Mucilaginibacter tundrae (Prokaryotes > Bacteria > Bacteroidota > Mucilaginibacter)
The steps and any description are KEGG's general ones. This genome's genes are matched to them by orthology.
Only part of this genome's gene assignments is listed here.

Reactions
* Itaconate <=> Itaconyl-CoA. ATP + Itaconate + CoA <=> ADP + Orthophosphate + Itaconyl-CoA (R02404, EC 6.2.1.5). Catalysed by succinyl-CoA synthetase alpha subunit: sucD (HDF19_20235); succinyl-CoA synthetase beta subunit: sucC (HDF19_15105).

Name of this pathway: C5-Branched dibasic acid metabolism - Mucilaginibacter tundrae
KEGG pathway mtud00660
Class: Metabolism > Carbohydrate metabolism
